Predicted complex GRIA1-GRID1
Organism: Homo sapiens
Complex Portal accession: CPX-20033

Components:
- GRIA1 (Glutamate receptor 1, UniProt P42261)
- GRID1 (Glutamate receptor ionotropic, delta-1, UniProt Q9ULK0)

hu.MAP: huMAP3_13644.1
Evidence: machine learning method evidence used in automatic assertion (ECO:0008004)